Organism: Suttonella ornithocola. Proteins placed by automatic annotation (unreviewed entries).

Other members. Genes: scrB (NCTC13337_00138, A0A380MMI4)

Pathway: sucrose metabolism (glycan biosynthesis) in Suttonella ornithocola.
